G protein mediated signaling pathway via Galphai family
Pan paniscus, Rat Genome Database Pathway Ontology annotations

Based on sequence similarity, the Galpha genes have been grouped into four classes. Exchange of GDP to GTP promoted through binding to receptors dissociates the heterotrimeric Galpha/beta/gamma complex. GTP-bound Galpha can then interact with downstream effectors. Lipid modification of Galpha regulates membrane localization and interactions with specific effectors.

Identifier: PW:0000228
Parent terms: is a heterotrimeric G protein mediated signaling pathway
Evidence codes: ISO sequence orthology

Genes annotated directly (24):
- ADCY5 (adenylate cyclase 5): ISO PMID:26468202
- ADRB2 (adrenoceptor beta 2): ISO PMID:10577992
- AGTR2 (angiotensin II receptor type 2): ISO PMID:14657020; ISO PMID:22949090
- BDKRB1 (bradykinin receptor B1): ISO PMID:16177542
- BDKRB2 (bradykinin receptor B2): ISO PMID:16177542
- CASR (calcium sensing receptor): ISO PMID:22192592
- CHRM2 (cholinergic receptor muscarinic 2): ISO PMID:23841840
- CHRM4 (cholinergic receptor muscarinic 4): ISO PMID:23841840
- DRD2 (dopamine receptor D2): ISO PMID:12121979; ISO PMID:21303898
- DRD3 (dopamine receptor D3): ISO PMID:21303898
- DRD4 (dopamine receptor D4): ISO PMID:21303898
- GNAI1 (G protein subunit alpha i1): ISO PMID:12890892; ISO PMID:23759942
- GNAI2 (G protein subunit alpha i2): ISO PMID:22949090
- GNAI3 (G protein subunit alpha i3): ISO PMID:22949090
- GNAO1 (G protein subunit alpha o1): ISO PMID:24831693
- HCRTR2 (hypocretin receptor 2): ISO PMID:12890892
- OXTR (oxytocin receptor): ISO PMID:12826328; ISO PMID:9575824
- RGS2 (regulator of G protein signaling 2): ISO PMID:21303898
- RGS4 (regulator of G protein signaling 4): ISO PMID:12239094
- RGS5 (regulator of G protein signaling 5): ISO PMID:21393447
- RGS7 (regulator of G protein signaling 7): ISO PMID:21303898
- RGS7BP (regulator of G protein signaling 7 binding protein): ISO PMID:21303898
- RGS9 (regulator of G protein signaling 9): ISO PMID:21303898
- S1PR1 (sphingosine-1-phosphate receptor 1): ISO PMID:11557736
